L-methionine biosynthesis via de novo pathway in Pyrococcus horikoshii OT3

Class: Amino-acid biosynthesis. Proteins placed by automatic annotation (unreviewed entries).

Sub-pathway: L-homoserine from L-aspartate
Step 1 of 3: aspartate kinase (EC 2.7.2.4). Genes: PH0858 (O58588)
  L-aspartate + ATP = 4-phospho-L-aspartate + ADP [RHEA:23776]
